One subsystem of Gemmobacter-aquarius (paromita98/RECONSTRUCTION-OF-GENOME-SCALE-METABOLIC-MODEL), a genome-scale metabolic model of Paragemmobacter aquarius: 7 reactions and 1 gene.

1. L-phenylalanine ammonia-lyase (trans-cinnamate-forming), EC 4.3.1.23, 4.3.1.25
   L-Phenylalanine → NH3 + (E)-Cinnamate  (cytosol)
   Genes: NZ_CP028918_1_2036855_2038330

2. trans-Cinnamate:CoA ligase (AMP-forming), EC 6.2.1.12
   ATP + CoA + (E)-Cinnamate → PPi + H+ + AMP + Cinnamoyl-CoA  (cytosol)

3. 4-Coumarate:CoA ligase (AMP-forming), EC 6.2.1.12
   ATP + CoA + 4-Coumarate → PPi + H+ + AMP + 4-Coumaroyl-CoA  (cytosol)

4. Caffeate:CoA ligase (AMP-forming), EC 6.2.1.12
   ATP + CoA + Caffeate → PPi + H+ + AMP + Caffeoyl-CoA  (cytosol)

5. Ferulate:CoA ligase (AMP-forming), EC 6.2.1.34
   ATP + CoA + Ferulate → PPi + H+ + AMP + Feruloyl-CoA  (cytosol)

6. Sinapate:CoA ligase (AMP-forming), EC 6.2.1.12
   ATP + CoA + Sinapate → PPi + H+ + AMP + Sinapoyl-CoA  (cytosol)

7. 4-coumarate:CoA ligase (AMP-forming), EC 6.2.1.12
   ATP + CoA + 5-Hydroxyferulate → PPi + AMP + 5-Hydroxyferuloyl-CoA  (cytosol)

Subsystem: avenanthramide biosynthesis